nucleotide excision repair pathway
Mus musculus, Rat Genome Database Pathway Ontology annotations

The nucleotide excision repair pathway is an important mechanism for the detection of helix-distorting base alterations. Unlike the base excision repair pathway that only removes the damaged bases, the NER pathway removes an entire lesion-containing segment. The single-strand gap thus introduced is filled in by DNA polymerase using the undamaged strand as a template. The pathway can be subdivided into two sub-pathways: transcription-coupled and global genome repair. They only differ in the lesion recognition step while the core repair component is shared.

Identifier: PW:0000130
Parent terms: is a single-strand DNA repair pathway
Child terms with annotated genes: altered nucleotide excision repair pathway (9)
Evidence codes: IEA electronic annotation; ISO sequence orthology

Genes annotated directly (41):
- Cetn2 (centrin 2): IEA from KEGG; ISO PMID:22572993
- Ddb1 (damage specific DNA binding protein 1): IEA from KEGG; ISO PMID:22572993
- Ddb2 (damage specific DNA binding protein 2): IEA from KEGG; ISO PMID:22572993
- Ercc1 (excision repair cross-complementing rodent repair deficiency, complementation group 1): IEA from KEGG; ISO PMID:19154342
- Ercc2 (excision repair cross-complementing rodent repair deficiency, complementation group 2): IEA from KEGG; ISO from SMPDB; ISO PMID:22572993
- Ercc3 (excision repair cross-complementing rodent repair deficiency, complementation group 3): IEA from KEGG; ISO PMID:22572993
- Ercc4 (excision repair cross-complementing rodent repair deficiency, complementation group 4): IEA from KEGG; ISO from SMPDB; ISO PMID:19154342
- Ercc5 (excision repair cross-complementing rodent repair deficiency, complementation group 5): IEA from KEGG; ISO from SMPDB; ISO PMID:19154342
- Ercc6 (excision repair cross-complementing rodent repair deficiency, complementation group 6): IEA from KEGG; ISO PMID:18166977; ISO PMID:22824526
- Ercc8 (excision repaiross-complementing rodent repair deficiency, complementation group 8): IEA from KEGG; ISO PMID:18166977; ISO PMID:22824526
- Gtf2h1 (general transcription factor II H, polypeptide 1): IEA from KEGG; ISO PMID:22572993
- Gtf2h2 (general transcription factor II H, polypeptide 2): IEA from KEGG; ISO PMID:21763452
- Hmgn1 (high mobility group nucleosomal binding domain 1): ISO PMID:22824526
- Lig1 (ligase I, DNA, ATP-dependent): IEA from KEGG; ISO from SMPDB; ISO PMID:21601536
- Lig3 (ligase III, DNA, ATP-dependent): ISO PMID:21601536
- Pcna (proliferating cell nuclear antigen): IEA from KEGG; ISO from SMPDB; ISO PMID:17512402; 1 more
- Pold1 (polymerase (DNA directed), delta 1, catalytic subunit): IEA from KEGG; ISO PMID:21601536
- Pold2 (polymerase (DNA directed), delta 2, regulatory subunit): IEA from KEGG; ISO PMID:21601536
- Pold3 (polymerase (DNA-directed), delta 3, accessory subunit): IEA from KEGG; ISO PMID:21601536
- Pold4 (polymerase (DNA-directed), delta 4): IEA from KEGG; ISO PMID:21601536
- Pole (polymerase (DNA directed), epsilon): IEA from KEGG; ISO from SMPDB; ISO PMID:12806123; 1 more
- Pole2 (polymerase (DNA directed), epsilon 2 (p59 subunit)): IEA from KEGG; ISO PMID:12806123
- Pole3 (polymerase (DNA directed), epsilon 3 (p17 subunit)): IEA from KEGG; ISO PMID:12806123
- Pole4 (polymerase (DNA-directed), epsilon 4 (p12 subunit)): IEA from KEGG; ISO PMID:12806123
- Polk (polymerase (DNA directed), kappa): ISO PMID:21601536
- Polr1a (polymerase (RNA) I polypeptide A): ISO from SMPDB
- Rad23a (RAD23 homolog A, nucleotide excision repair protein): IEA from KEGG; ISO from SMPDB
- Rad23b (RAD23 homolog B, nucleotide excision repair protein): IEA from KEGG; ISO PMID:22572993
- Rfc1 (replication factor C (activator 1) 1): IEA from KEGG; ISO from SMPDB; ISO PMID:23545418
- Rfc2 (replication factor C (activator 1) 2): IEA from KEGG; ISO PMID:23545418
- Rfc3 (replication factor C (activator 1) 3): IEA from KEGG; ISO PMID:23545418
- Rfc4 (replication factor C (activator 1) 4): IEA from KEGG; ISO PMID:23545418
- Rfc5 (replication factor C (activator 1) 5): IEA from KEGG; ISO PMID:23545418
- Rpa1 (replication protein A1): IEA from KEGG; ISO PMID:19154342
- Rpa2 (replication protein A2): IEA from KEGG; ISO PMID:19154342
- Rpa3 (replication protein A3): IEA from KEGG; ISO PMID:19154342
- Tent4a (terminal nucleotidyltransferase 4A): ISO from SMPDB
- Xab2 (XPA binding protein 2): ISO PMID:22824526
- Xpa (xeroderma pigmentosum, complementation group A): IEA from KEGG; ISO from SMPDB; ISO PMID:19154342
- Xpc (xeroderma pigmentosum, complementation group C): IEA from KEGG; ISO PMID:21763452; ISO PMID:22572993
- Xrcc1 (X-ray repair complementing 1): ISO PMID:21601536

Genes annotated directly: IEA from KEGG (9):
Ccnh Cdk7 Cul4a Cul4b Gtf2h3 Gtf2h4 Gtf2h5 Mnat1 Rbx1
